AGORA2 Bacillus subtilis B 1: Nucleotide salvage pathway
Organism: Bacillus subtilis B 1
4 reactions and 4 genes.

1. Adenine Phosphoribosyltransferase, EC 2.4.2.7, 2.4.2.8
   Adenine + 5-Phospho-alpha-D-ribose 1-diphosphate → AMP + Diphosphate  (cytosol)
   Genes: Bacillus_subtilis_B_1__.RAST.CDS.3703

2. Guanine Phosphoribosyltransferase, EC 2.4.2.22, 2.4.2.7, 2.4.2.8
   Guanine + 5-Phospho-alpha-D-ribose 1-diphosphate → GMP + Diphosphate  (cytosol)
   Genes: Bacillus_subtilis_B_1__.RAST.CDS.15

3. Hypoxanthine Phosphoribosyltransferase (Hypoxanthine), EC 2.4.2.8
   Hypoxanthine + 5-Phospho-alpha-D-ribose 1-diphosphate → IMP + Diphosphate  (cytosol)
   Genes: Bacillus_subtilis_B_1__.RAST.CDS.15

4. uracil phosphoribosyltransferase, EC 2.4.2.9
   5-Phospho-alpha-D-ribose 1-diphosphate + uracil → Diphosphate + UMP  (cytosol)
   Genes: Bacillus_subtilis_B_1__.RAST.CDS.2224 and (Bacillus_subtilis_B_1__.RAST.CDS.518 or Bacillus_subtilis_B_1__.RAST.CDS.2224)

Genes: Bacillus_subtilis_B_1__.RAST.CDS.3703, Bacillus_subtilis_B_1__.RAST.CDS.15, Bacillus_subtilis_B_1__.RAST.CDS.2224, Bacillus_subtilis_B_1__.RAST.CDS.518